Organism: Selaginella moellendorffii. PlantSEED functional roles with their genes and reactions; genes were assigned by protein similarity to curated Arabidopsis enzymes.

Arabinose 5-phosphate isomerase (EC 5.3.1.13)
  genes: 75684
  D-Arabinose5-phosphate <=> D-Ribulose5-phosphate
2-Keto-3-deoxy-D-manno-octulosonate-8-phosphate synthase (EC 2.5.1.55)
  genes: 143805
  H2O + Phosphoenolpyruvate + D-Arabinose5-phosphate => Phosphate + 3-Deoxy-D-manno-octulosonate8-phosphate
3-deoxy-manno-octulosonate cytidylyltransferase (EC 2.7.7.38)
  genes: 113793
  CTP + KDO => PPi + CMP-KDO
Lipid IVA 3-deoxy-D-manno-octulosonic acid transferase (EC 2.4.99.12) [often with (EC 2.4.99.13) also]
  genes: 76719
  CMP-KDO + Lipid IV(A) => CMP + H+ + KDO-lipid IV(A)
  CMP-KDO + KDO-lipid IV(A) => CMP + H+ + kdo2-lipid iva
Lipid-A-disaccharide synthase (EC 2.4.1.182)
  genes: 405438
  UDP-2,3-bis(3-hydroxytetradecanoyl)glucosamine + Lipid X <=> UDP + H+ + Lipid A disaccharide
Tetraacyldisaccharide 4'-kinase (EC 2.7.1.130)
  genes: 73554
  ATP + Lipid A disaccharide <=> ADP + H+ + Lipid IV(A)
UDP-3-O-[3-hydroxymyristoyl] glucosamine N-acyltransferase (EC 2.3.1.191)
  genes: 404190, 447658
  UDP-2,3-bis(3-hydroxytetradecanoyl)glucosamine + ACP <=> UDP-3-O-(beta-hydroxymyristoyl)-D-glucosamine + HMA
Acyl-[acyl-carrier-protein]--UDP-N-acetylglucosamine O-acyltransferase (EC 2.3.1.129)
  genes: 90530
  UDP-N-acetylglucosamine + H+ + HMA <=> UDP-3-O-(beta-hydroxymyristoyl)-N-acetylglucosamine + ACP
UDP-3-O-[3-hydroxymyristoyl] N-acetylglucosamine deacetylase (EC 3.5.1.108)
  genes: 117127
  H2O + UDP-3-O-(beta-hydroxymyristoyl)-N-acetylglucosamine <=> Acetate + UDP-3-O-(beta-hydroxymyristoyl)-D-glucosamine

PlantSEED subsystem: Lipid A biosynthesis.
Class: Lipids
MetaCyc pathways covered: Kdo transfer to lipid IVA I; lipid IVA biosynthesis; CMP-3-deoxy-D-manno-octulosonate biosynthesis